Malonyl-CoA biosynthesis in Salirhabdus euzebyi

Class: Lipid metabolism. Proteins placed by automatic annotation (unreviewed entries).

Sub-pathway: malonyl-CoA from acetyl-CoA
Step 1 of 1: biotin carboxylase (EC 6.3.4.14). Genes: HNQ94_002699 (A0A841Q7B3)
  N(6)-biotinyl-L-lysyl-[protein] + hydrogencarbonate + ATP = N(6)-carboxybiotinyl-L-lysyl-[protein] + ADP + phosphate + H(+) [RHEA:13501]
Step 1 of 1: acetyl-CoA carboxytransferase (EC 2.1.3.15). Genes: accA (HNQ94_000511, A0A841PTF9), accD (HNQ94_000512, A0A841PYL0)
  N(6)-carboxybiotinyl-L-lysyl-[protein] + acetyl-CoA = N(6)-biotinyl-L-lysyl-[protein] + malonyl-CoA [RHEA:54728]
